Glycolysis in Acidothermaceae bacterium B102

Genome GCA_033097465.1 (Actinomycetota); 10 of 18 orthologous groups present.

- Pgi, Glucose-6-phosphate isomerase (COG0166; EC 5.3.1.9): acdb102_28830 (BEP14572.1, 537 aa)
- PfkA, 6-phosphofructokinase, ATP- or PPi-dependent (COG0205; EC 2.7.1.11;EC 2.7.1.90): acdb102_37380 (BEP15427.1, 341 aa), acdb102_40850 (BEP15774.1, 445 aa)
- RbsK, 6-phosphofructokinase, ribokinase family (COG0524; EC 2.7.1.11): acdb102_03190 (BEP12008.1, 306 aa), acdb102_23750 (BEP14064.1, 366 aa), acdb102_24980 (BEP14187.1, 313 aa), acdb102_25180 (BEP14207.1, 497 aa), acdb102_28360 (BEP14525.1, 314 aa), acdb102_30720 (BEP14761.1, 333 aa), acdb102_36890 (BEP15378.1, 329 aa), acdb102_40830 (BEP15772.1, 297 aa), acdb102_41130 (BEP15802.1, 314 aa)
- Fba, Fructose bisphosphate aldolase, class II (COG0191; EC 4.1.2.13): acdb102_20240 (BEP13713.1, 343 aa), acdb102_28370 (BEP14526.1, 287 aa), acdb102_30680 (BEP14757.1, 283 aa), acdb102_36550 (BEP15344.1, 286 aa)
- TpiA, Triosephosphate isomerase (COG0149; EC 5.3.1.1): acdb102_39310 (BEP15620.1, 269 aa)
- GapA, Glyceraldehyde-3-phosphate dehydrogenase (COG0057; EC 1.2.1.12): acdb102_39290 (BEP15618.1, 336 aa), acdb102_46900 (BEP16379.1, 333 aa)
- Pgk, 3-phosphoglycerate kinase (COG0126; EC 2.7.2.3): acdb102_39300 (BEP15619.1, 404 aa)
- GpmA, Phosphoglycerate mutase, BPG-dependent (COG0588; EC 5.4.2.11): acdb102_09700 (BEP12659.1, 250 aa)
- Eno, Enolase (COG0148; EC 4.2.1.11): acdb102_05970 (BEP12286.1, 429 aa)
- PykF, Pyruvate kinase (COG0469; EC 2.7.1.40): acdb102_38570 (BEP15546.1, 478 aa)
Not found in this genome: Glk (COG0837), Hxk (COG5026), OxdD (COG2140), Pfk2 (COG4809), Fba1 (COG3588), FbaB (COG1830), GpmI (COG0696), ApgM (COG3635)
